MapMan bin: Protein translocation > nucleus > nucleocytoplasmic transport > cargo receptor activities > import karyopherin (IMB3)
Species: Lolium perenne
Database: MapMan bin assignment (PLAZA 5.0)
Identifier: 23.5.1.2.4
Parent bin: Protein translocation > nucleus > nucleocytoplasmic transport > cargo receptor activities

Genes assigned to this bin (2):
- V3.Lp_chr2_0G6224
- V3.Lp_chr4_0G7482
